Pathway: Polyketide sugar unit biosynthesis - Leptospira mgodei
KEGG pathway lmgo00523
Organism: Leptospira mgodei (Prokaryotes > Bacteria > Spirochaetota > Leptospira)
The steps and any description are KEGG's general ones. This genome's genes are matched to them by orthology.
Only part of this genome's gene assignments is listed here.
Class: Metabolism > Metabolism of terpenoids and polyketides

## Reactions
  dTDP-glucose => dTDP-4-oxo-6-deoxy-D-glucose. dTDP-glucose <=> dTDP-4-oxo-6-deoxy-D-glucose + H2O (R06513, EC 4.2.1.46). Catalysed by dTDP-glucose 4,6-dehydratase: rfbB (AB3N62_09800).

## Modules complete in this genome
  dTDP-L-Rha biosynthesis, Glc-1P => dTDP-L-Rha (M00793)
